Protein lipoylation via exogenous pathway in Amphibalanus amphitrite

Class: Protein modification. Proteins placed by automatic annotation (unreviewed entries).

Other members. Genes: LIPT1_1 (FJT64_005193, A0A6A4VUH2), LIPT1_0 (FJT64_027766, A0A6A4W2H4)
